EMBL GEMs Aureimonas frigidaquae JCM 14755: Nitrogen metabolism
Organism: Aureimonas frigidaquae JCM 14755
5 reactions and 4 genes.
The model file names no subsystems; reactions are grouped by the subsystem or pathway that their identifiers have in BiGG, VMH, KEGG or MetaCyc, so a group may be only a fragment of its pathway.

1. Allantoinase, EC 3.5.2.5
   Allantoin + H2O => Allantoate + H+  (cytosol)
   Genes: WP_062227147.1 or WP_062229148.1

2. Carboxylic acid dissociation
   CO2 + H2O <=> Carbonic acid  (cytosol)
   Genes: WP_062226817.1

3. Nitric oxide dioxygenase, EC 1.14.12.17
   NADH + 2 Nitric oxide + 2 O2 => H+ + NAD+ + 2 Nitrate  (cytosol)
   Genes: WP_062226964.1

4. Nitric oxide dioxygenase, EC 1.14.12.17
   NADPH + 2 Nitric oxide + 2 O2 => H+ + NADP+ + 2 Nitrate  (cytosol)
   Genes: WP_062226964.1

5. Ureidoglycolate hydrolase, EC 3.5.3.19
   2 H+ + H2O + (-)-Ureidoglycolate => CO2 + Glyoxylate + 2 Ammonium  (cytosol)